A KEGG organism pathway
Organism: Janibacter indicus (Prokaryotes > Bacteria > Actinomycetota > Janibacter)
Derived from the reference map by orthology, which does not show that the pathway is active here.

Reactions
* OPC8-CoA => trans-2-Enoyl-OPC8-CoA. OPC8-CoA + FAD <=> trans-2-Enoyl-OPC8-CoA + FADH2 (R07888, EC 1.3.3.6). Catalysed by acyl-CoA oxidase: ASJ30_07145.
* 3-Oxo-OPC8-CoA => OPC6-CoA. OPC6-CoA + Acetyl-CoA <=> CoA + 3-Oxo-OPC8-CoA (R07891, EC 2.3.1.16). Catalysed by acetyl-CoA acyltransferase: ASJ30_02615, ASJ30_06945, ASJ30_13460.
* OPC6-CoA => trans-2-Enoyl-OPC6-CoA. OPC6-CoA + FAD <=> trans-2-Enoyl-OPC6-CoA + FADH2 (R07892, EC 1.3.3.6). Catalysed by acyl-CoA oxidase: ASJ30_07145.
* 3-Oxo-OPC6-CoA => OPC4-CoA. OPC4-CoA + Acetyl-CoA <=> CoA + 3-Oxo-OPC6-CoA (R07895, EC 2.3.1.16). Catalysed by acetyl-CoA acyltransferase: ASJ30_02615, ASJ30_06945, ASJ30_13460.
* OPC4-CoA => trans-2-Enoyl-OPC4-CoA. OPC4-CoA + FAD <=> trans-2-Enoyl-OPC4-CoA + FADH2 (R07896, EC 1.3.3.6). Catalysed by acyl-CoA oxidase: ASJ30_07145.
* 3-Oxo-OPC4-CoA => (+)-7-Isojasmonic acid CoA. (+)-7-Isojasmonic acid CoA + Acetyl-CoA <=> CoA + 3-Oxo-OPC4-CoA (R07899, EC 2.3.1.16). Catalysed by acetyl-CoA acyltransferase: ASJ30_02615, ASJ30_06945, ASJ30_13460.

This pathway is alpha-Linolenic acid metabolism - Janibacter indicus.
KEGG pathway jte00592
Class: Metabolism > Lipid metabolism
